Organism: Gordonia amarae NBRC 15530. Proteins placed by automatic annotation (unreviewed entries).

Sub-pathway: L-tryptophan from chorismate
Step 2 of 5: anthranilate phosphoribosyltransferase (EC 2.4.2.18). Genes: trpD (GOAMR_40_00750, G7GPR0)
  N-(5-phospho-beta-D-ribosyl)anthranilate + diphosphate = 5-phospho-alpha-D-ribose 1-diphosphate + anthranilate [RHEA:11768]
Step 4 of 5: indole-3-glycerol-phosphate synthase (EC 4.1.1.48). Genes: trpC (GOAMR_51_00330, G7GS02)
  1-(2-carboxyphenylamino)-1-deoxy-D-ribulose 5-phosphate + H(+) = (1S,2R)-1-C-(indol-3-yl)glycerol 3-phosphate + CO2 + H2O [RHEA:23476]
Step 5 of 5: tryptophan synthase (EC 4.2.1.20). Genes: GOAMR_15_00300 (G7GKX3), trpB (GOAMR_51_00340, G7GS03), trpA (GOAMR_51_00350, G7GS04)
  (1S,2R)-1-C-(indol-3-yl)glycerol 3-phosphate + L-serine = D-glyceraldehyde 3-phosphate + L-tryptophan + H2O [RHEA:10532]

Pathway: L-tryptophan biosynthesis (amino-acid biosynthesis) in Gordonia amarae NBRC 15530.
